RNA biosynthesis > transcriptional regulation > transcription factor (CAMTA)
Solanum tuberosum, MapMan bin assignment (PLAZA 5.0)

Identifier: 15.5.26
Parent bin: RNA biosynthesis > transcriptional regulation

Genes assigned to this bin (3):
- LOC102582112 (calmodulin-binding transcription activator 2-like)
- PGSC0003DMG400004701
- PGSC0003DMG400034313
